Organism: Helianthus annuus
Source: SunflowerCyc enzyme list, placed on PMN pathways by enzyme name (computationally predicted pathway/genome database)

Reaction steps:
1. formate + CTP + H+ => dCTP + CO2 + H2O (EC 1.1.98.6)
   no enzyme is linked to this step in the database
2. H+ + H2O + dCTP => ammonium + dUTP (EC 3.5.4.13)
   no enzyme is linked to this step in the database
3. formate + UTP + H+ => dUTP + CO2 + H2O (EC 1.1.98.6)
   no enzyme is linked to this step in the database
4. dUTP + H2O => H+ + dUMP + diphosphate (EC 3.6.1.23, 3.6.1.9)
   enzyme: dUTP diphosphatase, encoded by HanXRQChr05g0151891, HanXRQChr08g0223611
   follows step 2
5. a 5,10-methylenetetrahydrofolate + dUMP => dTMP + a 7,8-dihydrofolate (EC 2.1.1.45)
   enzyme: thymidylate synthase, encoded by HanXRQChr13g0426581, HanXRQChr03g0073361, HanXRQChr15g0486871
6. ATP + dTMP => ADP + dTDP (EC 2.7.4.12, 2.7.4.13, 2.7.4.9)
   enzyme: dTMP kinase, encoded by HanXRQChr05g0130941, HanXRQChr05g0138221, HanXRQChr05g0142761, HanXRQChr14g0450941, HanXRQChr14g0428161, HanXRQChr10g0305081
7. ATP + dTDP => ADP + dTTP (EC 2.7.4.6)
   no enzyme is linked to this step in the database
8. CDP + a reduced NrdH glutaredoxin-like protein => dCDP + an oxidized NrdH glutaredoxin-like protein + H2O (EC 1.17.4.1)
   no enzyme is linked to this step in the database
   follows step 12
9. UDP + a reduced NrdH glutaredoxin-like protein => dUDP + an oxidized NrdH glutaredoxin-like protein + H2O (EC 1.17.4.1)
   no enzyme is linked to this step in the database
10. UDP + a reduced thioredoxin => dUDP + an oxidized thioredoxin + H2O (EC 1.17.4.1)
   enzyme: ribonucleoside-diphosphate reductase, encoded by HanXRQChr09g0253961, HanXRQChr12g0359421, HanXRQChr14g0450761, HanXRQChr15g0493531, HanXRQChr15g0474901, HanXRQChr10g0282091
11. ATP + dUDP => ADP + dUTP (EC 2.7.4.6)
   no enzyme is linked to this step in the database
12. H2O + CTP => H+ + phosphate + CDP (EC 3.6.1.15)
   no enzyme is linked to this step in the database
13. CDP + a reduced thioredoxin => dCDP + an oxidized thioredoxin + H2O (EC 1.17.4.1)
   enzyme: ribonucleoside-diphosphate reductase, encoded by HanXRQChr09g0253961, HanXRQChr12g0359421, HanXRQChr14g0450761, HanXRQChr15g0493531, HanXRQChr15g0474901, HanXRQChr10g0282091
14. ATP + dCDP => ADP + dCTP (EC 2.7.4.6)
   no enzyme is linked to this step in the database

Genes (17): HanXRQChr05g0151891, HanXRQChr08g0223611, HanXRQChr13g0426581, HanXRQChr03g0073361, HanXRQChr15g0486871, HanXRQChr05g0130941, HanXRQChr05g0138221, HanXRQChr05g0142761, HanXRQChr14g0450941, HanXRQChr14g0428161, HanXRQChr10g0305081, HanXRQChr09g0253961, HanXRQChr12g0359421, HanXRQChr14g0450761, HanXRQChr15g0493531, HanXRQChr15g0474901, HanXRQChr10g0282091

Pathway name: superpathway of pyrimidine deoxyribonucleotides de novo biosynthesis (E. coli)

Identifier: PWY0-166
Pathway class: Pyrimidine Deoxyribonucleotide De Novo Biosynthesis
Sub-pathways: pyrimidine deoxyribonucleotides de novo biosynthesis II; pyrimidine deoxyribonucleotides de novo biosynthesis I
Evidence in the reference record: experimental

Summary (from the reference record of this pathway):
General background: The de novo biosynthesis of pyrimidine deoxyribonucleotides concerns the conversion and interconversion of the pyrimidine ribonucleotides, i.e. UDP and CDP (compare pyrimidine ribonucleotides interconversion) to their various deoxy derivatives. Pyrimidine deoxyribonucleotides are building stones of the DNA and are involved in many other cellular processes considered of vital importance for plant growth and development [PMID 16669783] [PMID 14977572]. About the pathway: Many of the enzymes involved in this pathway have not yet been characterized in Arabidopsis thaliana or in other plants in general. Insofar the pathway as a whole is not fully supported by the scientific literature. Some of the enzymes such as nucleoside-diphosphate kinases (NDK's) contributing to the depicted pathway may overlap functionally with other similar pathways. The AtNDK-2 participating in the modification of pyrimidine and purine nucleotides [PMID 12506203] [PMID 15465053] has been identified and characterized in Arabidopsis thaliana, however, the full biochemical scope in terms of suitable substrates and involvement in other biosyntheses still awaits further research. It has already been shown that NDK's influence phytochrome mediated growth and developmental processes [PMID 15561724], interact with mitogen-activated protein kinases (MAPKs) to mitigate environmental stress caused by reactive oxygen species (ROS) [PMID 12506203] and are involved in auxin-regulated processes [PMID 15927941]. The bi-functional dihydrofolat reductase (DHFR)/thymidylate synthase (TS) involved in the interconversion of dUMP and dTMP pyrimidines has been identified in Arabidopsis however its biochemically characterization remains to be carried out [PMID 8374616]. One of the enzymes committed to catalyze the first steps in this pathway, the interconversion of pyrimidines such as UDP and CDP to their deoxygenated form, i.e. ribonucleotide reductase (RNR - EC 1.17.4.1) has been found to form a heterodimer consisting of two R1 (large subunit) and two R2 (small subunit) components. The large subunit of RNR is encoded by a single gene in Arabidopsis [PMID 7821432] whereas the small subunit of RNR is encoded by a small gene family of three genes [PMID 16399800]. Both subunits have been isolated and characterized [PMID 17346262] and their molecular function to express ribonucleotide reductase activity demonstrated as a protein complex [PMID 10542051].
